Organism: Cyanidioschyzon merolae strain 10D. Proteins placed by automatic annotation (unreviewed entries).

Member: phosphoribulokinase (EC 2.7.1.19). Genes: CYME_CMF117C (M1VB65)
  D-ribulose 5-phosphate + ATP = D-ribulose 1,5-bisphosphate + ADP + H(+) [RHEA:19365]

Pathway: Calvin cycle (carbohydrate biosynthesis) in Cyanidioschyzon merolae strain 10D.
